Phosphatidylglycerol biosynthesis in Paenibacillus elgii

Class: Phospholipid metabolism. Proteins placed by automatic annotation (unreviewed entries).

Sub-pathway: phosphatidylglycerol from CDP-diacylglycerol
Step 1 of 2: CDP-diacylglycerol--glycerol-3-phosphate 1-phosphatidyltransferase (EC 2.7.8.5). Genes: AV654_09205 (A0A163ZPX8)
  a CDP-1,2-diacyl-sn-glycerol + sn-glycerol 3-phosphate = a 1,2-diacyl-sn-glycero-3-phospho-(1'-sn-glycero-3'-phosphate) + CMP + H(+) [RHEA:12593]

Not placed at a step:
Other members. Genes: AV654_20295 (A0A163XI19)
